A KEGG organism pathway
Organism: Anser brachyrhynchus (Pink-footed goose)
Derived from the reference map by orthology, which does not show that the pathway is active here.
Only part of this genome's gene assignments is listed here.

Reactions
* UDP-glucose => UDP-glucuronate. UDP-glucose + H2O + 2 NAD+ <=> UDP-glucuronate + 2 NADH + 2 H+ (R00286, EC 1.1.1.22). Catalysed by UDPglucose 6-dehydrogenase: UGDH (308194652).
* D-Glucuronate <=> L-Gulonate. L-Gulonate + NADP+ <=> D-Glucuronate + NADPH + H+ (R01481, EC 1.1.1.2). Catalysed by alcohol dehydrogenase (NADP+): AKR1A1 (308198955).
* L-Gulonate <=> L-Gulono-1,4-lactone. L-Gulono-1,4-lactone + H2O <=> L-Gulonate (R02933, EC 3.1.1.17). Catalysed by gluconolactonase: LOC308192043 (308192043), LOC308192081 (308192081).
* D-Glucuronolactone <=> D-Glucarate. D-Glucuronolactone + NAD+ + 2 H2O <=> D-Glucarate + NADH + H+ (R02957, EC 1.2.1.3). Catalysed by aldehyde dehydrogenase family 9 member A1: ALDH9A1 (308198847).

This pathway is Ascorbate and aldarate metabolism - Anser brachyrhynchus (Pink-footed goose).
KEGG pathway abrc00053
Class: Metabolism > Carbohydrate metabolism
